A KEGG organism pathway
Organism: Brugia malayi (filaria) (Eukaryotes > Animals > other Ecdysozoa > Nematodes)
Projected from a reference pathway through KEGG orthologs, so not all of it need apply to this organism.
Only part of this genome's gene assignments is listed here.

Genes:
* Bm9778 (BM_BM9778): alpha-mannosidase [K01191; EC 3.2.1.24]
* Bm2542 (BM_BM2542): Uncharacterized protein [K01192; EC 3.2.1.25]
* Bm6281 (BM_BM6281): Uncharacterized protein [K01201; EC 3.2.1.45]
* Bm6173 (BM_BM6173): Uncharacterized protein [K01206; EC 3.2.1.51]
* Bm5835 (BM_BM5835): Uncharacterized protein [K12309; EC 3.2.1.23]
* Bma-aman-1 (BM_BM4424): Uncharacterized protein [K12311; EC 3.2.1.24]
* Bma-hex-1 (BM_BM5792): Glycosyl hydrolase family 20, catalytic domain containing protein [K12373; EC 3.2.1.52]
* Bma-hex-2.2 (BM_BM6454): hexosaminidase [K14459; EC 3.2.1.52]

This pathway is Other glycan degradation - Brugia malayi (filaria).
KEGG pathway bmy00511
Class: Metabolism > Glycan biosynthesis and metabolism
